UDP-alpha-D-glucuronate biosynthesis in Derxia gummosa DSM 723

Class: Nucleotide-sugar biosynthesis. Proteins placed by automatic annotation (unreviewed entries).

Sub-pathway: UDP-alpha-D-glucuronate from UDP-alpha-D-glucose
Step 1 of 1: UDP-glucose 6-dehydrogenase (EC 1.1.1.22). Genes: A0A8B6X236, A0A8B6X9M6
  UDP-alpha-D-glucose + 2 NAD(+) + H2O = UDP-alpha-D-glucuronate + 2 NADH + 3 H(+) [RHEA:23596]
